2-deoxy-D-ribose 1-phosphate degradation in Aminivibrio pyruvatiphilus

Class: Carbohydrate degradation. Proteins placed by automatic annotation (unreviewed entries).

Sub-pathway: D-glyceraldehyde 3-phosphate and acetaldehyde from 2-deoxy-alpha-D-ribose 1-phosphate
Step 2 of 2: deoxyribose-phosphate aldolase (EC 4.1.2.4). Genes: deoC (C8D99_11339, A0A4R8M5G0)
  2-deoxy-D-ribose 5-phosphate = D-glyceraldehyde 3-phosphate + acetaldehyde [RHEA:12821]
